Pectin degradation in Thermophagus xiamenensis

Class: Glycan metabolism. Proteins placed by automatic annotation (unreviewed entries).

Sub-pathway: 2-dehydro-3-deoxy-D-gluconate from pectin
Step 1 of 5: pectinesterase (EC 3.1.1.11). Genes: SAMN05444380_103111 (A0A1I1W2J1), SAMN05444380_1061 (A0A1I1XDV1)
  [(1->4)-alpha-D-galacturonosyl methyl ester](n) + n H2O = [(1->4)-alpha-D-galacturonosyl](n) + n methanol + n H(+) [RHEA:22380]
Step 4 of 5: 5-dehydro-4-deoxy-D-glucuronate isomerase (EC 5.3.1.17). Genes: kduI (SAMN05444380_11338, A0A1I2BFF6)
  5-dehydro-4-deoxy-D-glucuronate = 3-deoxy-D-glycero-2,5-hexodiulosonate [RHEA:23896]
